A KEGG organism pathway
Organism: Flavobacterium keumense (Prokaryotes > Bacteria > Bacteroidota > Flavobacterium)
The steps and any description are KEGG's general ones. This genome's genes are matched to them by orthology.
Only part of this genome's gene assignments is listed here.

## Reaction sequence 1 (genes listed for only part of it)
1. D-Glucose 1-phosphate => UDP-glucose. Reaction R00289.
2. UDP-glucose => Amylose. Reaction R00292.
3. From the substrate of step 1: D-Glucose 1-phosphate => ADP-glucose. ATP + D-Glucose 1-phosphate <=> Diphosphate + ADP-glucose (R00948, EC 2.7.7.27). Catalysed by glucose-1-phosphate adenylyltransferase: MG292_09360.
4. ADP-glucose => Amylose. ADP-glucose + Amylose <=> ADP + Amylose (R02421, EC 2.4.1.21). Catalysed by starch synthase: MG292_03910.
5. Amylose <=> Starch (R02110, EC 2.4.1.18). Catalysed by 1,4-alpha-glucan branching enzyme: glgB (MG292_09345).

## Further reactions
  beta-D-Glucose 1-phosphate <=> D-Glucose 6-phosphate (R11310, EC 5.4.2.6). Catalysed by beta-phosphoglucomutase: pgmB (MG292_04545).
  D-Glucose 6-phosphate <=> D-Fructose 6-phosphate (R00771, EC 5.3.1.9). Catalysed by glucose-6-phosphate isomerase: pgi (MG292_03635).
  D-Glucose 1-phosphate + ADP-glucose => alpha-Maltose 1-phosphate. ADP-glucose + D-Glucose 1-phosphate <=> ADP + alpha-Maltose 1-phosphate (R11530, EC 2.4.1.342). Catalysed by alpha-maltose-1-phosphate synthase: glgA (MG292_10395).
  alpha-Maltose 1-phosphate => Amylose. alpha-Maltose 1-phosphate + Amylose(n) <=> Orthophosphate + Amylose(n+2) (R09994, EC 2.4.99.16). Catalysed by starch synthase (maltosyl-transferring): MG292_09355.
  Cellobiose => D-Glucose. Cellobiose + H2O <=> 2 D-Glucose (R00306, EC 3.2.1.21). Catalysed by beta-glucosidase: MG292_02380, MG292_05195.
  Cellodextrin => Cellobiose + D-Glucose. Cellodextrin + (n-2) H2O <=> (n-2) D-Glucose + Cellobiose (R02887, EC 3.2.1.21). Catalysed by beta-glucosidase: MG292_02380, MG292_05195.
  Starch => D-Glucose. Starch + H2O <=> D-Glucose + Starch (R01790, EC 3.2.1.3). Catalysed by glucan 1,4-alpha-glucosidase: MG292_07725.
  Starch <=> Dextrin + Maltose (R02112, EC 3.2.1.1). Catalysed by alpha-amylase: MG292_04525.
  Maltose => D-Glucose + beta-D-Glucose 1-phosphate. Maltose + Orthophosphate <=> D-Glucose + beta-D-Glucose 1-phosphate (R01555, EC 2.4.1.8). Catalysed by maltose phosphorylase: MG292_04540.
  Dextrin => D-Glucose. Dextrin + H2O <=> D-Glucose + Dextrin (R01791, EC 3.2.1.10, 3.2.1.3). Catalysed by oligo-1,6-glucosidase: MG292_01475; glucan 1,4-alpha-glucosidase: MG292_07725.
  Maltodextrin => Maltose. Maltodextrin + H2O <=> Maltose (R11262, EC 3.2.1.1). Catalysed by alpha-amylase: MG292_04525.
  Sucrose => D-Glucose + D-Fructose. Sucrose + H2O <=> D-Fructose + D-Glucose (R00801, EC 3.2.1.10). Catalysed by oligo-1,6-glucosidase: MG292_01475.
  D-Fructose => D-Fructose 6-phosphate. ATP + D-Fructose <=> ADP + D-Fructose 6-phosphate (R00760, EC 2.7.1.4). Catalysed by fructokinase: MG292_01415, MG292_01465, MG292_02485.
  Sucrose => D-Fructose + Amylose. Sucrose + Amylose <=> D-Fructose + Amylose (R01823, EC 2.4.1.4). Catalysed by amylosucrase: MG292_05205.
  Isomaltose => D-Glucose. Isomaltose + H2O <=> alpha-D-Glucose + D-Glucose (R01718, EC 3.2.1.10). Catalysed by oligo-1,6-glucosidase: MG292_01475.
  beta-D-Glucoside => D-Glucose. beta-D-Glucoside + H2O <=> D-Glucose + ROH (R03527, EC 3.2.1.21). Catalysed by beta-glucosidase: MG292_02380, MG292_05195.

This pathway is Starch and sucrose metabolism - Flavobacterium keumense.
KEGG pathway fke00500
Class: Metabolism > Carbohydrate metabolism

## Modules complete in this genome
  Glycogen biosynthesis, glucose-1P => glycogen/starch (M00854)
